# Secondary metabolism > terpenoids > carotenoid biosynthesis > xanthophylls > carotenoid hydroxylase activities > carotenoid epsilon-ring hydroxylase (LUT1)

Organism: Vaccinium macrocarpon
Source: MapMan bin assignment (PLAZA 5.0)

Genes assigned to this bin (1):
- vmacro08803

Identifier: 9.1.6.2.1.3
Parent bin: Secondary metabolism > terpenoids > carotenoid biosynthesis > xanthophylls > carotenoid hydroxylase activities
